One subsystem of EMBL GEMs Chryseobacterium soldanellicola DSM 17072, a genome-scale metabolic model of Chryseobacterium soldanellicola DSM 17072: 5 reactions and 6 genes.
The model file names no subsystems; reactions are grouped by the subsystem or pathway that their identifiers have in BiGG, VMH, KEGG or MetaCyc, so a group may be only a fragment of its pathway.

reaction | equation | compartment | EC | gene rule | PMID
Methylglyoxal synthase | Dihydroxyacetone phosphate → Methylglyoxal + Phosphate | cytosol | 4.2.3.3 | WP_089752821.1 (can also be spontaneous) | -
Aldose reductase (methylglyoxal) | H+ + Methylglyoxal + Nicotinamide adenine dinucleotide phosphate - reduced → Acetol + Nicotinamide adenine dinucleotide phosphate | cytosol | 1.1.1.- | WP_089753574.1 | -
L-Lactaldehyde:NADP+ 1-oxidoreductase | H+ + Methylglyoxal + Nicotinamide adenine dinucleotide phosphate - reduced → L-Lactaldehyde + Nicotinamide adenine dinucleotide phosphate | cytosol | 1.2.1.49 | WP_089755882.1 | -
Lactoylglutathione lyase | Reduced glutathione + Methylglyoxal → (R)-S-Lactoylglutathione | cytosol | 4.4.1.5 | WP_089755750.1 | -
Hydroxyacylglutathione hydrolase | H2O + (R)-S-Lactoylglutathione → Reduced glutathione + H+ + D-Lactate | cytosol | 3.1.2.6 | WP_089755563.1 or WP_089756430.1 | -

Subsystem: Methylglyoxal Metabolism